Organism: Lonicera japonica
Source: MapMan bin assignment (PLAZA 5.0)

Genes assigned to this bin (4):
Lj1A1214T71, Lj6A804G66, Lj7A423T11, Lj8C119G8

MapMan bin: Solute transport > carrier-mediated transport > nucleoside transporter (ENT)
Identifier: 24.2.16
Parent bin: Solute transport > carrier-mediated transport
